# Cysteine and methionine metabolism - Paenibacillus sabinae
KEGG pathway psab00270
Organism: Paenibacillus sabinae (Prokaryotes > Bacteria > Bacilli > Paenibacillus)
Genes are placed on KEGG's reference pathway by orthology. The organism may not use every step.
Class: Metabolism > Amino acid metabolism

[Methionine biosynthesis, aspartate => homoserine => methionine (module M00017, complete in this genome)]
(1) L-Aspartate => 4-Phospho-L-aspartate. ATP + L-Aspartate <=> ADP + 4-Phospho-L-aspartate (R00480, EC 2.7.2.4). Catalysed by aspartate kinase: PSAB_14490, PSAB_16720.
(2) 4-Phospho-L-aspartate => L-Aspartate 4-semialdehyde. L-Aspartate 4-semialdehyde + Orthophosphate + NADP+ <=> 4-Phospho-L-aspartate + NADPH + H+ (R02291, EC 1.2.1.11). Catalysed by aspartate-semialdehyde dehydrogenase: PSAB_16250.
(3) L-Aspartate 4-semialdehyde <=> L-Homoserine. L-Homoserine + NAD+ <=> L-Aspartate 4-semialdehyde + NADH + H+ (R01773, EC 1.1.1.3). Catalysed by homoserine dehydrogenase: PSAB_10010, PSAB_18245. Alternatively: L-Homoserine + NADP+ <=> L-Aspartate 4-semialdehyde + NADPH + H+ (R01775, EC 1.1.1.3). Catalysed by homoserine dehydrogenase: PSAB_10010, PSAB_18245.
(4) L-Homoserine <=> O-Succinyl-L-homoserine. Succinyl-CoA + L-Homoserine <=> CoA + O-Succinyl-L-homoserine (R01777, EC 2.3.1.46). Catalysed by homoserine O-succinyltransferase/O-acetyltransferase: PSAB_08125.
(5) O-Succinyl-L-homoserine => L-Cystathionine. O-Succinyl-L-homoserine + L-Cysteine <=> L-Cystathionine + Succinate (R03260, EC 2.5.1.48). Catalysed by cystathionine gamma-synthase: PSAB_08130.
(6) From the product of step 3: L-Homoserine => O-Phospho-L-homoserine. ATP + L-Homoserine <=> ADP + O-Phospho-L-homoserine (R01771, EC 2.7.1.39). Catalysed by homoserine kinase: PSAB_18240.
(7) O-Phospho-L-homoserine => L-Cystathionine. Reaction R13363. No gene is listed for this step.
(8) L-Cystathionine => L-Homocysteine. L-Cystathionine + H2O <=> L-Homocysteine + Ammonia + Pyruvate (R01286, EC 4.4.1.13). Catalysed by cysteine-S-conjugate beta-lyase: PSAB_09650, PSAB_09955.
(9) L-Homocysteine => L-Methionine. 5-Methyltetrahydrofolate + L-Homocysteine <=> Tetrahydrofolate + L-Methionine (R00946, EC 2.1.1.13). Catalysed by 5-methyltetrahydrofolate--homocysteine methyltransferase: PSAB_14035; methionine synthase / methylenetetrahydrofolate reductase (NADH): PSAB_11080. Alternatively: 5-Methyltetrahydropteroyltri-L-glutamate + L-Homocysteine <=> Tetrahydropteroyltri-L-glutamate + L-Methionine (R04405, EC 2.1.1.14). Catalysed by 5-methyltetrahydropteroyltriglutamate--homocysteine methyltransferase: PSAB_16920.

[Cysteine biosynthesis, serine => cysteine (module M00021, complete in this genome)]
(1) L-Serine <=> O-Acetyl-L-serine. L-Serine + Acetyl-CoA <=> O-Acetyl-L-serine + CoA (R00586, EC 2.3.1.30). Catalysed by serine O-acetyltransferase: PSAB_02835, PSAB_21775.
(2) O-Acetyl-L-serine + Hydrogen sulfide => L-Cysteine. O-Acetyl-L-serine + Hydrogen sulfide <=> L-Cysteine + Acetate (R00897, EC 2.5.1.47). Catalysed by cysteine synthase: PSAB_00310, PSAB_11675, PSAB_11700, PSAB_05765, PSAB_10465.

[Cysteine biosynthesis, methionine => cysteine (module M00609, partly present)]
(1) L-Methionine => S-Adenosyl-L-methionine. Orthophosphate + Diphosphate + S-Adenosyl-L-methionine <=> ATP + L-Methionine + H2O (R00177, EC 2.5.1.6). Catalysed by S-adenosylmethionine synthetase: PSAB_10045, PSAB_22375, PSAB_21060.
(2) S-Adenosyl-L-methionine <=> S-Adenosyl-L-homocysteine (R10404, EC 2.1.1.-). Catalysed by putative AdoMet-dependent methyltransferase: PSAB_08655.
(3) S-Adenosyl-L-homocysteine => S-Ribosyl-L-homocysteine. S-Adenosyl-L-homocysteine + H2O <=> S-Ribosyl-L-homocysteine + Adenine (R00194, EC 3.2.2.9). Catalysed by adenosylhomocysteine nucleosidase: PSAB_01765, PSAB_11560, PSAB_06320, PSAB_10920.
(4) S-Ribosyl-L-homocysteine => L-Homocysteine. S-Ribosyl-L-homocysteine <=> (S)-4,5-Dihydroxypentane-2,3-dione + L-Homocysteine (R01291, EC 4.4.1.21). Catalysed by S-ribosylhomocysteine lyase: PSAB_06290.
(5) L-Homocysteine => L-Cystathionine. Reaction R10305. No gene is listed for this step.
(6) L-Cystathionine <=> L-Cysteine. Reaction R01001. No gene is listed for this step.

[Further reactions]
- S-Adenosylmethioninamine => 5'-Methylthioadenosine. S-Adenosylmethioninamine + Putrescine <=> 5'-Methylthioadenosine + Spermidine (R01920, EC 2.5.1.16). Catalysed by spermidine synthase: PSAB_10340.
- 5'-Methylthioadenosine => 5-Methylthio-D-ribose. 5'-Methylthioadenosine + H2O <=> Adenine + 5-Methylthio-D-ribose (R01401, EC 3.2.2.9). Catalysed by adenosylhomocysteine nucleosidase: PSAB_01765, PSAB_11560, PSAB_06320, PSAB_10920.
- 5'-Methylthioadenosine => S-Methyl-5-thio-D-ribose 1-phosphate. 5'-Methylthioadenosine + Orthophosphate <=> Adenine + S-Methyl-5-thio-D-ribose 1-phosphate (R01402, EC 2.4.2.28). Catalysed by purine-nucleoside/S-methyl-5'-thioadenosine phosphorylase / adenosine deaminase: PSAB_17345.
- 2-Hydroxy-3-keto-5-methylthiopentenyl-1-phosphate => 1,2-Dihydroxy-5-(methylthio)pent-1-en-3-one. 2-Hydroxy-3-keto-5-methylthiopentenyl-1-phosphate + H2O <=> 1,2-Dihydroxy-5-(methylthio)pent-1-en-3-one + Orthophosphate (R07394, EC 3.1.3.87). Catalysed by 2-hydroxy-3-keto-5-methylthiopentenyl-1-phosphate phosphatase: PSAB_03675.
- 4-Methylthio-2-oxobutanoic acid <=> L-Methionine. L-Glutamine + 4-Methylthio-2-oxobutanoic acid <=> 2-Oxoglutaramate + L-Methionine (R12507, EC 2.6.1.117). Catalysed by L-glutamine---4-(methylsulfanyl)-2-oxobutanoate aminotransferase: PSAB_06300.
- S-Adenosyl-L-homocysteine => L-Homocysteine. S-Adenosyl-L-homocysteine + H2O <=> Adenosine + L-Homocysteine (R00192, EC 3.13.2.1). Catalysed by adenosylhomocysteinase: PSAB_17445.
- L-Methionine => Methanethiol. L-Methionine + H2O <=> Methanethiol + Ammonia + 2-Oxobutanoate (R00654, EC 4.4.1.11). Catalysed by methionine-gamma-lyase: PSAB_05075, PSAB_23605.
- Methanethiol => L-Methionine. O-Acetyl-L-homoserine + Methanethiol <=> L-Methionine + Acetate (R00651, EC 2.5.1.49). Catalysed by O-acetylhomoserine (thiol)-lyase: PSAB_14295, PSAB_20945.
- 5'-Methylthioadenosine => 5'-S-Methyl-5'-thioinosine. 5'-Methylthioadenosine + H2O <=> 5'-S-Methyl-5'-thioinosine + Ammonia (R09660, EC 3.5.4.31). Catalysed by 5-methylthioadenosine/S-adenosylhomocysteine deaminase: PSAB_15685, PSAB_08660, PSAB_13060, PSAB_19015.
- S-Inosyl-L-homocysteine => S-Adenosyl-L-homocysteine. S-Adenosyl-L-homocysteine + H2O <=> S-Inosyl-L-homocysteine + Ammonia (R00193, EC 3.5.4.28). Catalysed by 5-methylthioadenosine/S-adenosylhomocysteine deaminase: PSAB_15685, PSAB_08660, PSAB_13060, PSAB_19015.
- L-Homoserine => O-Acetyl-L-homoserine. Acetyl-CoA + L-Homoserine <=> CoA + O-Acetyl-L-homoserine (R01776, EC 2.3.1.31). Catalysed by homoserine O-succinyltransferase/O-acetyltransferase: PSAB_08125.
- O-Acetyl-L-homoserine => L-Homocysteine. O-Acetyl-L-homoserine + Hydrogen sulfide <=> L-Homocysteine + Acetate (R01287, EC 2.5.1.49). Catalysed by O-acetylhomoserine (thiol)-lyase: PSAB_14295, PSAB_20945.
- O-Acetyl-L-homoserine => L-Homocysteine. O-Acetyl-L-homoserine + Thiosulfate + Thioredoxin + H+ <=> L-Homocysteine + Sulfite + Thioredoxin disulfide + Acetate (R02026). Catalysed by cystathionine gamma-synthase: PSAB_08130; O-acetylhomoserine (thiol)-lyase: PSAB_14295, PSAB_20945.
- O-Acetyl-L-homoserine => L-Cystathionine. O-Acetyl-L-homoserine + L-Cysteine <=> L-Cystathionine + Acetate (R03217, EC 2.5.1.48). Catalysed by cystathionine gamma-synthase: PSAB_08130.
- O-Succinyl-L-homoserine => 2-Oxobutanoate. O-Succinyl-L-homoserine + H2O <=> 2-Oxobutanoate + Succinate + Ammonia (R00999, EC 2.5.1.48). Catalysed by cystathionine gamma-synthase: PSAB_08130.
- 2-Oxobutanoate <=> (S)-2-Aminobutanoate. (S)-2-Aminobutanoate + 2-Oxoglutarate <=> 2-Oxobutanoate + L-Glutamate (R10991, EC 2.6.1.42). Catalysed by branched-chain amino acid aminotransferase: PSAB_18230.
- 2-Oxobutanoate <=> (S)-2-Aminobutanoate. L-Alanine + 2-Oxobutanoate <=> Pyruvate + (S)-2-Aminobutanoate (R10992, EC 2.6.1.44). Catalysed by alanine-glyoxylate transaminase / (R)-3-amino-2-methylpropionate-pyruvate transaminase: PSAB_01945.
- O-Succinyl-L-homoserine => L-Homocysteine. O-Succinyl-L-homoserine + Hydrogen sulfide <=> L-Homocysteine + Succinate (R01288, EC 2.5.1.48). Catalysed by cystathionine gamma-synthase: PSAB_08130.
- L-Cysteine <=> Pyruvate. L-Cysteine + H2O <=> Hydrogen sulfide + Pyruvate + Ammonia (R00782, EC 4.4.1.13). Catalysed by cysteine-S-conjugate beta-lyase: PSAB_09650, PSAB_09955.
- 3-Sulfino-L-alanine => 3-Sulfinylpyruvate. 3-Sulfino-L-alanine + 2-Oxoglutarate <=> 3-Sulfinylpyruvate + L-Glutamate (R02619, EC 2.6.1.1). Catalysed by aspartate aminotransferase: PSAB_21165.
- Mercaptopyruvate => 3-Mercaptolactate. 3-Mercaptolactate + NAD+ <=> Mercaptopyruvate + NADH + H+ (R03104, EC 1.1.1.27). Catalysed by L-lactate dehydrogenase: ldh (PSAB_01665).
- Mercaptopyruvate => Pyruvate. Mercaptopyruvate + Thioredoxin <=> Hydrogen sulfide + Pyruvate + Thioredoxin disulfide (R03105, EC 2.8.1.2). Catalysed by thiosulfate/3-mercaptopyruvate sulfurtransferase: PSAB_11760.
- L-Cysteine <=> Mercaptopyruvate. L-Cysteine + 2-Oxoglutarate <=> Mercaptopyruvate + Glutamate (R00896, EC 2.6.1.1). Catalysed by aspartate aminotransferase: PSAB_21165.
- L-Cysteate <=> 3-Sulfopyruvate. L-Cysteate + 2-Oxoglutarate <=> 3-Sulfopyruvate + L-Glutamate (R02433, EC 2.6.1.1). Catalysed by aspartate aminotransferase: PSAB_21165.
- L-Cysteate => HSO3- + Pyruvate. L-Cysteate + H2O <=> Pyruvate + HSO3- + Ammonia (R07634, EC 4.4.1.25). Catalysed by L-cysteate sulfo-lyase: PSAB_12415.
- L-Cysteine <=> D-Cysteine (R00903, EC 5.1.1.10). Catalysed by amino-acid racemase: PSAB_23660.
- L-Cystine => Thiocysteine. L-Cystine + H2O <=> Pyruvate + Ammonia + Thiocysteine (R02408, EC 4.4.1.13). Catalysed by cysteine-S-conjugate beta-lyase: PSAB_09650, PSAB_09955.
- L-Serine => Dehydroalanine. L-Serine <=> Dehydroalanine + H2O (R00590, EC 4.3.1.17). Catalysed by L-serine dehydratase: PSAB_01775, PSAB_01780.
- O-Phospho-L-serine <=> 3-Phosphonooxypyruvate. O-Phospho-L-serine + 2-Oxoglutarate <=> 3-Phosphonooxypyruvate + L-Glutamate (R04173, EC 2.6.1.52). Catalysed by phosphoserine aminotransferase: PSAB_08215.
- 3-Phosphonooxypyruvate <=> 3-Phospho-D-glycerate. 3-Phospho-D-glycerate + NAD+ <=> 3-Phosphonooxypyruvate + NADH + H+ (R01513, EC 1.1.1.95). Catalysed by D-3-phosphoglycerate dehydrogenase / 2-oxoglutarate reductase: PSAB_16045.
- O-Phospho-L-serine => L-Cysteine. O-Phospho-L-serine + Hydrogen sulfide <=> L-Cysteine + Orthophosphate (R07274, EC 2.5.1.47). Catalysed by cysteine synthase: PSAB_00310, PSAB_11675, PSAB_11700, PSAB_05765, PSAB_10465.
- O-Acetyl-L-serine => S-Sulfo-L-cysteine. O-Acetyl-L-serine + Thiosulfate <=> S-Sulfo-L-cysteine + Acetate (R03132, EC 2.5.1.144). Catalysed by S-sulfo-L-cysteine synthase (O-acetyl-L-serine-dependent): PSAB_02810.
- L-Methionine S-oxide => L-Methionine. L-Methionine + Thioredoxin disulfide + H2O <=> L-Methionine S-oxide + Thioredoxin (R02025, EC 1.8.4.14). Catalysed by L-methionine (R)-S-oxide reductase: PSAB_02690.
- (S)-3-Sulfolactate <=> 3-Sulfopyruvate. (S)-3-Sulfolactate + NAD+ <=> 3-Sulfopyruvate + NADH + H+ (R05693, EC 1.1.1.310). Catalysed by (S)-sulfolactate dehydrogenase: PSAB_19150.
- (2R)-3-Sulfolactate => HSO3- + Pyruvate. (2R)-3-Sulfolactate <=> Pyruvate + HSO3- (R07633, EC 4.4.1.24). Catalysed by (2R)-sulfolactate sulfo-lyase subunit alpha: PSAB_19165; (2R)-sulfolactate sulfo-lyase subunit beta: PSAB_19160.
- D-Cysteate + H2O <=> Pyruvate + HSO3- + Ammonia (R13759). Catalysed by L-cysteate sulfo-lyase: PSAB_12415.

[Modules complete in this genome]
- Cysteine biosynthesis, serine => cysteine (M00021)
- Methionine biosynthesis, aspartate => homoserine => methionine (M00017)
